One subsystem of EMBL GEMs Pelobacter carbinolicus DSM 2380, a genome-scale metabolic model of Pelobacter carbinolicus DSM 2380: 44 reactions and 50 genes.
The model file names no subsystems; reactions are grouped by the subsystem or pathway that their identifiers have in BiGG, VMH, KEGG or MetaCyc, so a group may be only a fragment of its pathway.

1. 2 Phosphoglycolate transport inout via proton symport
   H+ [extracellular space] + 2-Phosphoglycolate [extracellular space] ⇌ 2-Phosphoglycolate [cytosol] + H+ [cytosol]

2. 4 aminobenzoate extracellular to cytosol
   4-Aminobenzoate [extracellular space] ⇌ 4-Aminobenzoate [cytosol]

3. Adenosine transport in via proton symport
   Adenosine [extracellular space] + H+ [extracellular space] → Adenosine [cytosol] + H+ [cytosol]
   Genes: WP_011339942.1

4. ARB Dabc
   ATP [cytosol] + H2O [cytosol] + D Arabinose [extracellular space] → ADP [cytosol] + H+ [cytosol] + Phosphate [cytosol] + D Arabinose [cytosol]

5. Calcium efflux  via ABC system, EC 3.6.3, 3.6.3.8
   ATP [cytosol] + Calcium [cytosol] + H2O [cytosol] → ADP [cytosol] + H+ [cytosol] + Phosphate [cytosol] + Calcium [extracellular space]
   Genes: WP_011340617.1

6. Cadminum transport out via antiport
   Cadmium [cytosol] + H+ [extracellular space] + Potassium [extracellular space] → H+ [cytosol] + Potassium [cytosol] + Cadmium [extracellular space]
   Genes: WP_011340612.1

7. Choline sulfate transport in via ABC system
   ATP [cytosol] + H2O [cytosol] + Choline sulfate [extracellular space] → ADP [cytosol] + H+ [cytosol] + Phosphate [cytosol] + Choline sulfate [cytosol]

8. Cobalt (Co+2) transport via diffusion (extracellular to cytoplasm)
   Co2+ [cytosol] ⇌ Co2+ [extracellular space]
   Genes: WP_011342492.1

9. Copper export via ATPase, EC 3.6.3.4
   ATP [cytosol] + Cu2+ [cytosol] + H2O [cytosol] → ADP [cytosol] + H+ [cytosol] + Phosphate [cytosol] + Cu2+ [extracellular space]
   Genes: WP_011341326.1

10. Cys Gly transport in via symport
   Cys-Gly [extracellular space] + H+ [extracellular space] → Cys-Gly [cytosol] + H+ [cytosol]

11. Cytidine transport in via proton symport
   Cytidine [extracellular space] + H+ [extracellular space] → Cytidine [cytosol] + H+ [cytosol]
   Genes: WP_011339942.1

12. Diacetyl transport out via proton antiport
   H+ [extracellular space] + Diacetyl [cytosol] → H+ [cytosol] + Diacetyl [extracellular space]

13. Dodecanoate transport via proton symport
   Dodecanoate (n-C12:0) [periplasm] + H+ [periplasm] → Dodecanoate (n-C12:0) [cytosol] + H+ [cytosol]

14. Iron (II) transport via ABC system
   ATP [cytosol] + H2O [cytosol] + Fe2+ [extracellular space] → ADP [cytosol] + Fe2+ [cytosol] + H+ [cytosol] + Phosphate [cytosol]
   Genes: WP_011340600.1 or WP_011341134.1 or (WP_011340600.1 and WP_011340601.1)

15. Iron (III) transport via ABC system, EC 3.6.3.30
   ATP [cytosol] + H2O [cytosol] + Fe3+ [extracellular space] → ADP [cytosol] + Fe3+ [cytosol] + H+ [cytosol] + Phosphate [cytosol]
   Genes: (WP_011339801.1 and WP_011339807.1 and WP_011339808.1) or (WP_011339801.1 and WP_011339807.1 and WP_011341859.1) or (WP_011339801.1 and WP_011339808.1 and WP_011340146.1) or (WP_011339801.1 and WP_011340146.1 and WP_011341859.1)

16. Folate transport via proton simport
   H+ [extracellular space] + Folate [extracellular space] ⇌ H+ [cytosol] + Folate [cytosol]

17. Formate transport in via proton symport
   Formate [extracellular space] + H+ [extracellular space] → Formate [cytosol] + H+ [cytosol]
   Genes: WP_011341582.1

18. D-fructose transport via PEP:Pyr PTS
   Phosphoenolpyruvate [cytosol] + D-Fructose [extracellular space] → D-Fructose 1-phosphate [cytosol] + Pyruvate [cytosol]
   Genes: WP_011341682.1 or (WP_011341675.1 and WP_011341676.1 and WP_011341682.1)

19. L-glutamate transport via ABC system, EC 3.6.3.21
   ATP [cytosol] + H2O [cytosol] + L-Glutamate [extracellular space] → ADP [cytosol] + L-Glutamate [cytosol] + H+ [cytosol] + Phosphate [cytosol]
   Genes: WP_011340214.1 and WP_011342661.1

20. Glycine betaine transport via proton symport, reversible
   Glycine betaine [extracellular space] + H+ [extracellular space] ⇌ Glycine betaine [cytosol] + H+ [cytosol]

21. Indoleacetaldehyde transport  extracellular
   Indole 3 acetaldehyde [cytosol] ⇌ Indole 3 acetaldehyde [extracellular space]

22. Potassium transport via uniport (facilitated diffusion)
   Potassium [extracellular space] → Potassium [cytosol]
   Genes: WP_011340204.1

23. L lysine transport out via proton antiport reversible
   L-Lysine [cytosol] + H+ [extracellular space] → H+ [cytosol] + L-Lysine [extracellular space]
   Genes: WP_011340492.1

24. Maltose transport via ABC system, EC 3.6.3.19
   ATP [cytosol] + H2O [cytosol] + Maltose [extracellular space] → ADP [cytosol] + H+ [cytosol] + Maltose [cytosol] + Phosphate [cytosol]

25. Magnesium transport in/out via permease (no H+)
   Magnesium [extracellular space] → Magnesium [cytosol]
   Genes: WP_011340296.1 or WP_011342492.1

26. Molybdate transport via ABC system, EC 3.6.3.29
   ATP [cytosol] + H2O [cytosol] + Molybdate [extracellular space] → ADP [cytosol] + H+ [cytosol] + Molybdate [cytosol] + Phosphate [cytosol]
   Genes: (WP_011339896.1 and WP_011339901.1 and WP_011340376.1) or (WP_011341473.1 and WP_011341837.1 and WP_011341838.1) or (WP_011340364.1 and WP_011341471.1 and WP_011342562.1 and WP_011342564.1) or (WP_011340364.1 and WP_011341471.1 and WP_011342562.1 and WP_052643466.1) or (WP_011340364.1 and WP_011342562.1 and WP_011342563.1 and WP_011342564.1) or (WP_011340364.1 and WP_011342562.1 and WP_011342563.1 and WP_052643466.1)

27. Sodium proton antiporter (H:NA is 2)
   Sodium [cytosol] + 2 H+ [extracellular space] → 2 H+ [cytosol] + Sodium [extracellular space]
   Genes: WP_011341118.1

28. Ammonia ireversible transport (periplasm)
   H+ [periplasm] + Ammonium [periplasm] → H+ [cytosol] + Ammonium [cytosol]
   Genes: WP_011340741.1

29. Nickel transport via ABC system, EC 3.6.3.24
   ATP [cytosol] + H2O [cytosol] + Nickel [extracellular space] → ADP [cytosol] + H+ [cytosol] + Nickel [cytosol] + Phosphate [cytosol]

30. O-antigen unit (O5) translocase
   H+ [periplasm] + Undecaprenyl diphosphate galactose-rhamnose-mannose-abequose-acetyl [cytosol] → H+ [cytosol] + Undecaprenyl diphosphate galactose-rhamnose-mannose-abequose-acetyl [periplasm]

31. O-antigen unit (O5) translocase
   Undecaprenyl diphosphate galactose-rhamnose-mannose-abequose-acetyl [periplasm] → Undecaprenyl diphosphate galactose-rhamnose-mannose-abequose-acetyl [extracellular space]

32. Octadecanoate transport via proton symport
   H+ [periplasm] + Octadecanoate (n-C18:0) [periplasm] → H+ [cytosol] + Octadecanoate (n-C18:0) [cytosol]
   Genes: WP_011340133.1

33. Octadecenoate transport via proton symport
   H+ [periplasm] + Octadecenoate (n-C18:1) [periplasm] → H+ [cytosol] + Octadecenoate (n-C18:1) [cytosol]
   Genes: WP_011340133.1

34. PACt2r
   H+ [extracellular space] + Phenylacetic acid [extracellular space] ⇌ H+ [cytosol] + Phenylacetic acid [cytosol]

35. Phosphate transport via ABC system, EC 3.6.3.27
   ATP [cytosol] + H2O [cytosol] + Phosphate [extracellular space] → ADP [cytosol] + H+ [cytosol] + 2 Phosphate [cytosol]
   Genes: WP_011340360.1 or WP_011340542.1 or (WP_011340360.1 and WP_011340539.1 and WP_011340540.1 and WP_011340541.1)

36. Phosphate transport in/out via three Na+ symporter
   3 Sodium [extracellular space] + Phosphate [extracellular space] → 3 Sodium [cytosol] + Phosphate [cytosol]
   Genes: WP_011342335.1

37. Inorganic diphosphatase (sodium translocation)
   H2O [cytosol] + Sodium [cytosol] + Diphosphate [cytosol] → H+ [cytosol] + 2 Phosphate [cytosol] + Sodium [extracellular space]
   Genes: WP_011341752.1

38. Ferredoxin:NAD oxidoreductase ( 2 protons traslocation)
   3 H+ [cytosol] + Nicotinamide adenine dinucleotide [cytosol] + Ferredoxin (reduced form 4:2) [cytosol] → Nicotinamide adenine dinucleotide - reduced [cytosol] + 2 H+ [extracellular space] + Ferredoxin (oxidized form 4:2) [cytosol]
   Genes: WP_011339929.1 and WP_011339930.1 and WP_011339931.1 and WP_011339932.1 and WP_011339933.1 and WP_011339934.1

39. Sulfur diffusion
   Sulfur [extracellular space] ⇌ Sulfur [cytosol]
   Genes: none (spontaneous)

40. Sulfate transport via ABC system, EC 3.6.3.25
   ATP [cytosol] + H2O [cytosol] + Sulfate [extracellular space] → ADP [cytosol] + H+ [cytosol] + Phosphate [cytosol] + Sulfate [cytosol]
   Genes: (WP_011340364.1 and WP_011341471.1 and WP_011342562.1 and WP_011342564.1) or (WP_011340364.1 and WP_011341471.1 and WP_011342562.1 and WP_052643466.1) or (WP_011340364.1 and WP_011342562.1 and WP_011342563.1 and WP_011342564.1) or (WP_011340364.1 and WP_011342562.1 and WP_011342563.1 and WP_052643466.1)

41. Thymidine transport in via proton symport
   H+ [extracellular space] + Thymidine [extracellular space] → H+ [cytosol] + Thymidine [cytosol]
   Genes: WP_011339942.1

42. Thiosulfate transport via ABC system, EC 3.6.3.25
   ATP [cytosol] + H2O [cytosol] + Thiosulfate [extracellular space] → ADP [cytosol] + H+ [cytosol] + Phosphate [cytosol] + Thiosulfate [cytosol]
   Genes: (WP_011340364.1 and WP_011341471.1 and WP_011342562.1 and WP_011342564.1) or (WP_011340364.1 and WP_011341471.1 and WP_011342562.1 and WP_052643466.1) or (WP_011340364.1 and WP_011342562.1 and WP_011342563.1 and WP_011342564.1) or (WP_011340364.1 and WP_011342562.1 and WP_011342563.1 and WP_052643466.1)

43. Urate permease
   H+ [extracellular space] + Urate [extracellular space] ⇌ H+ [cytosol] + Urate [cytosol]

44. Zinc transport out via antiport
   Zinc [cytosol] + H+ [extracellular space] + Potassium [extracellular space] → H+ [cytosol] + Potassium [cytosol] + Zinc [extracellular space]
   Genes: WP_011340612.1

Genes: WP_011339942.1, WP_011340617.1, WP_011340612.1, WP_011342492.1, WP_011341326.1, WP_011340600.1, WP_011341134.1, WP_011340601.1, WP_011339801.1, WP_011339807.1, WP_011339808.1, WP_011341859.1, WP_011340146.1, WP_011341582.1, WP_011341682.1, WP_011341675.1, WP_011341676.1, WP_011340214.1, WP_011342661.1, WP_011340204.1, WP_011340492.1, WP_011340296.1, WP_011339896.1, WP_011339901.1, WP_011340376.1, WP_011341473.1, WP_011341837.1, WP_011341838.1, WP_011340364.1, WP_011341471.1, WP_011342562.1, WP_011342564.1, WP_052643466.1, WP_011342563.1, WP_011341118.1, WP_011340741.1, WP_011340133.1, WP_011340360.1, WP_011340542.1, WP_011340539.1, WP_011340540.1, WP_011340541.1, WP_011342335.1, WP_011341752.1, WP_011339929.1, WP_011339930.1, WP_011339931.1, WP_011339932.1, WP_011339933.1, WP_011339934.1

Subsystem: Transport